A KEGG organism pathway
Organism: Avibacterium paragallinarum (Prokaryotes > Bacteria > other Gammaproteobacteria > Avibacterium)
Genes are placed on KEGG's reference pathway by orthology. The organism may not use every step.

Reaction sequence 1
(1) Ascorbate => L-Ascorbate 6-phosphate. Protein N(pi)-phospho-L-histidine + Ascorbate <=> Protein histidine + L-Ascorbate 6-phosphate (R07671, EC 2.7.1.194). Catalysed by ascorbate PTS system EIIA or EIIAB component: EIA51_10100; ascorbate PTS system EIIB component: EIA51_10095.
(2) L-Ascorbate 6-phosphate => 3-Dehydro-L-gulonate 6-phosphate. L-Ascorbate 6-phosphate + H2O <=> 3-Dehydro-L-gulonate 6-phosphate (R07677, EC 3.1.1.-). Catalysed by L-ascorbate 6-phosphate lactonase: EIA51_10090.
(3) 3-Dehydro-L-gulonate 6-phosphate => L-Xylulose 5-phosphate. 3-Dehydro-L-gulonate 6-phosphate + H+ <=> L-Xylulose 5-phosphate + CO2 (R07125, EC 4.1.1.85). Catalysed by 3-dehydro-L-gulonate-6-phosphate decarboxylase: EIA51_10105.
(4) L-Xylulose 5-phosphate => L-Ribulose 5-phosphate. L-Ribulose 5-phosphate <=> L-Xylulose 5-phosphate (R03244, EC 5.1.3.22). Catalysed by L-ribulose-5-phosphate 3-epimerase: EIA51_10080, EIA51_11255.
(5) L-Ribulose 5-phosphate <=> D-Xylulose 5-phosphate (R05850, EC 5.1.3.4). Catalysed by L-ribulose-5-phosphate 4-epimerase: araD (EIA51_10075), araD (EIA51_11260).

Further reactions
- UDP-glucose => UDP-glucuronate. UDP-glucose + H2O + 2 NAD+ <=> UDP-glucuronate + 2 NADH + 2 H+ (R00286, EC 1.1.1.22). Catalysed by UDPglucose 6-dehydrogenase: EIA51_08820.
- 3-Dehydro-L-gulonate => 3-Dehydro-L-gulonate 6-phosphate. 3-Dehydro-L-gulonate + ATP <=> 3-Dehydro-L-gulonate 6-phosphate + ADP (R07127, EC 2.7.1.53). Catalysed by L-xylulokinase: EIA51_11250.

This pathway is Ascorbate and aldarate metabolism - Avibacterium paragallinarum.
KEGG pathway apag00053
Class: Metabolism > Carbohydrate metabolism

Modules complete in this genome
- Ascorbate degradation, ascorbate => D-xylulose-5P (M00550)
